Synthesis and degradation of ketone bodies in Catenibacterium sp. CAG:290 (metagenomic species pangenome msp_0281)
Subsystem of Gut microbiome atlas model msp_0281, a genome-scale metabolic model of Catenibacterium sp. CAG:290 (metagenomic species pangenome msp_0281). It holds 3 reactions.
The model file names no subsystems; reactions are grouped by the subsystem or pathway that their identifiers have in BiGG, VMH, KEGG or MetaCyc, so a group may be only a fragment of its pathway.

1. (S)-3-Hydroxy-3-methylglutaryl-CoA acetoacetate-lyase (rxn00991), EC 4.1.3.4
   HMG-CoA ⇌ Acetyl-CoA + Acetoacetate  (cytosol)

2. Succinyl-CoA:3-oxo-acid CoA-transferase (rxn00290), EC 2.8.3.5
   Succinyl-CoA + Acetoacetate ⇌ Succinate + Acetoacetyl-CoA  (cytosol)

3. (R)-3-Hydroxybutanoate:NAD+ oxidoreductase (rxn00992), EC 1.1.1.30
   NAD + (R)-3-Hydroxybutanoate ⇌ NADH + H+ + Acetoacetate  (cytosol)